Fatty acid biosynthesis in Heterorhabditis bacteriophora

Class: Lipid metabolism. Proteins placed by automatic annotation (unreviewed entries).

Member: very-long-chain 3-oxoacyl-CoA synthase (EC 2.3.1.199). Genes: A0A1I7W8R3, A0A1I7WQ78, A0A1I7X097, A0A1I7XCN4, A0A1I7XCT9, A0A1I7XDT6, A0A1I7XS63
  a very-long-chain acyl-CoA + malonyl-CoA + H(+) = a very-long-chain 3-oxoacyl-CoA + CO2 + CoA [RHEA:32727]
Member: very-long-chain (3R)-3-hydroxyacyl-CoA dehydratase (EC 4.2.1.134). Genes: A0A1I7X8T9
  a very-long-chain (3R)-3-hydroxyacyl-CoA = a very-long-chain (2E)-enoyl-CoA + H2O [RHEA:45812]
Other members. Genes: A0A1I7W7X7, A0A1I7WLC6, A0A1I7X5Y3
